TCA cycle in Nostoc punctiforme PCC 73102 ATCC 29133

Genome GCF_000020025.1 (Cyanobacteriota); 9 of 16 orthologous groups present.

- GltA, Citrate synthase (COG0372; EC 2.3.3.16): NPUN_RS28465 (WP_012411873.1, 378 aa)
- AcnB, Aconitase B (COG1049; EC 4.2.1.3): NPUN_RS09725 (WP_012408589.1, 887 aa)
- Icd, Isocitrate dehydrogenase (COG0538; EC 1.1.1.42): NPUN_RS27695 (WP_012411727.1, 473 aa)
- LeuB, Isocitrate dehydrogenase (COG0473; EC 1.1.1.42): NPUN_RS12335 (WP_012409012.1, 363 aa), NPUN_RS14260 (WP_012409328.1, 362 aa)
- SucD, Succinyl-CoA synthetase, alpha subunit (COG0074; EC 6.2.1.5): NPUN_RS26230 (WP_012411469.1, 295 aa)
- SucC, Succinyl-CoA synthetase, beta subunit (COG0045; EC 6.2.1.5): NPUN_RS26225 (WP_012411468.1, 408 aa)
- SdhA, Succinate dehydrogenase, flavoprotein subunit (COG1053; EC 1.3.5.1): NPUN_RS11995 (WP_012408948.1, 569 aa), NPUN_RS13975 (WP_012409296.1, 575 aa), NPUN_RS26205 (WP_234710979.1, 460 aa), NPUN_RS29760 (WP_012412117.1, 540 aa)
- SdhB/FrdB, Succinate dehydrogenase, Fe-S protein subunit (COG0479; EC 1.3.5.1): NPUN_RS30090 (WP_193372286.1, 335 aa)
- Mdh, Malate dehydrogenase (COG0039; EC 1.1.1.37): NPUN_RS01330 (WP_041565118.1, 110 aa), NPUN_RS10010 (WP_012408637.1, 317 aa), NPUN_RS19875 (WP_012410283.1, 327 aa)
Not found in this genome: AcnA (COG1048), IcdM (COG2838), SucA (COG0567), TtdA (COG1951), FumA (COG1838), FumC (COG0114), AllD (COG2055)
